ARHGEF40: predicted functional interactions
Reactome functional interaction network. Organism: Homo sapiens.

- ARHGEF40 has a predicted functional interaction (classifier score) with PLEKHG4B (0.96), RAC1 (0.93).